MapMan bin: Vesicle trafficking > multi-pathway trafficking regulation > vesicle tethering > RAB-GTPase activities > C-class RAB GTPase
Species: Beta vulgaris subsp. vulgaris
Database: MapMan bin assignment (MapMan store resource 534)
Identifier: 22.5.2.1.3
Parent bin: Vesicle trafficking > multi-pathway trafficking regulation > vesicle tethering > RAB-GTPase activities

Genes assigned to this bin (2):
- bv7_179280_esqh
- bv6_132690_giiy
